Organism: Haematospirillum jordaniae. Proteins placed by automatic annotation (unreviewed entries).

Sub-pathway: thiamine phosphate from 4-amino-2-methyl-5-diphosphomethylpyrimidine and 4-methyl-5-(2-phosphoethyl)-thiazole
Step 1 of 1: thiamine phosphate synthase (EC 2.5.1.3). Genes: thiE (AY555_07425, A0A143DFH8)
  2-[(2R,5Z)-2-carboxy-4-methylthiazol-5(2H)-ylidene]ethyl phosphate + 4-amino-2-methyl-5-(diphosphooxymethyl)pyrimidine + 2 H(+) = thiamine phosphate + CO2 + diphosphate [RHEA:47844]
  4-methyl-5-(2-phosphooxyethyl)-thiazole + 4-amino-2-methyl-5-(diphosphooxymethyl)pyrimidine + H(+) = thiamine phosphate + diphosphate [RHEA:22328]
  2-(2-carboxy-4-methylthiazol-5-yl)ethyl phosphate + 4-amino-2-methyl-5-(diphosphooxymethyl)pyrimidine + 2 H(+) = thiamine phosphate + CO2 + diphosphate [RHEA:47848]

Sub-pathway: thiamine diphosphate from thiamine phosphate
Step 1 of 1: thiamine-phosphate kinase (EC 2.7.4.16). Genes: thiL (AY555_08185, A0A143DER1)
  thiamine phosphate + ATP = thiamine diphosphate + ADP [RHEA:15913]

Not placed at a step:
Member: phosphomethylpyrimidine synthase (EC 4.1.99.17). Genes: thiC (AY555_04055, A0A143DCN3)
  5-amino-1-(5-phospho-beta-D-ribosyl)imidazole + S-adenosyl-L-methionine = 4-amino-2-methyl-5-(phosphooxymethyl)pyrimidine + CO + 5'-deoxyadenosine + formate + L-methionine + 3 H(+) [RHEA:24840]
Member: thiazole synthase (EC 2.8.1.10). Genes: thiG (AY555_09215, A0A143DF10)
  [ThiS sulfur-carrier protein]-C-terminal-Gly-aminoethanethioate + 2-iminoacetate + 1-deoxy-D-xylulose 5-phosphate = [ThiS sulfur-carrier protein]-C-terminal Gly-Gly + 2-[(2R,5Z)-2-carboxy-4-methylthiazol-5(2H)-ylidene]ethyl phosphate + 2 H2O + H(+) [RHEA:26297]
Member: aminopyrimidine aminohydrolase (EC 3.5.99.2). Genes: AY555_09670 (A0A143DHK8)
  4-amino-5-aminomethyl-2-methylpyrimidine + H2O = 4-amino-5-hydroxymethyl-2-methylpyrimidine + NH4(+) [RHEA:31799]
  thiamine + H2O = 5-(2-hydroxyethyl)-4-methylthiazole + 4-amino-5-hydroxymethyl-2-methylpyrimidine + H(+) [RHEA:17509]
Other members. Genes: AY555_07530 (A0A143DGF1)

Pathway: thiamine diphosphate biosynthesis (cofactor biosynthesis) in Haematospirillum jordaniae.
